Organism: Melaminivora suipulveris SC2-9, genome GCF_003008575.1 (Betaproteobacteria); 20 of 27 orthologous groups of one pathway present.

- FimT, Type IV pilus assembly protein FimT or FimU (COG4970): C6568_RS03900 (WP_158702919.1, 187 aa), C6568_RS05865 (WP_106683315.1, 148 aa)
- GspD, Type II/type III secretion systems/type IV pilus secretin GspD/PulD/PilQ/YscC/InvG/EscC/HrcC,GspD/ SctC family (COG1450): C6568_RS04985 (WP_106683169.1, 783 aa), C6568_RS05830 (WP_106683310.1, 809 aa), C6568_RS16050 (WP_106685029.1, 597 aa)
- GspE, Type II secretion system/type IV pilus assembly ATPase GspE/PulE/PilB (COG2804): C6568_RS03995 (WP_106682998.1, 578 aa), C6568_RS04350 (WP_106685333.1, 600 aa), C6568_RS04990 (WP_106683170.1, 462 aa), C6568_RS05880 (WP_106683318.1, 579 aa)
- GspF, Type II secretion system/type IV pilus membrane platform protein GspF/PulF/PilC (COG1459): C6568_RS04000 (WP_106682999.1, 406 aa), C6568_RS05000 (WP_106683172.1, 409 aa), C6568_RS05875 (WP_106683317.1, 413 aa)
- GspL, Type II secretion system/type IV pilus alignment protein GspL/PulL/PilM (COG4972): C6568_RS04450 (WP_106683081.1, 359 aa)
- GspM, Type II secretion system/type IV pilus alignment protein GspM/PulM/PilN (COG3166): C6568_RS04445 (WP_106683080.1, 202 aa)
- GspN, Type II secretion system protein GspN/PulN (COG6001): C6568_RS04980 (WP_234026743.1, 271 aa)
- GspO, Type II secretion system/type IV prepilin peptidase GspO/PulO/PilD (COG1989): C6568_RS04005 (WP_106683000.1, 294 aa)
- GspO, Type II secretion system/type IV prepilin peptidase GspO/PulO/PilD (COG2165): C6568_RS04945 (WP_199792794.1, 148 aa), C6568_RS04950 (WP_106683163.1, 172 aa), C6568_RS05860 (WP_106683314.1, 139 aa), C6568_RS05870 (WP_106683316.1, 151 aa)
- ComE, Type II secretion system/DNA uptake membrane channel ComE/HofQ (COG4796): C6568_RS04430 (WP_106683079.1, 747 aa)
- PilO, Type II secretion system/type IV pilus alignment protein PilO (COG3167): C6568_RS04440 (WP_106685336.1, 229 aa)
- FimV, Type IV pilus assembly protein FimV (COG3170): C6568_RS02965 (WP_199792785.1, 898 aa)
- PilE, Type IV pilus minor pilin/pseudopilin PilE (COG4968): C6568_RS03905 (WP_106682981.1, 148 aa), C6568_RS10255 (WP_199792737.1, 146 aa)
- PilF, Type IV pilus assembly pilotin PilF, contains TPR repeats (COG3063): C6568_RS02630 (WP_234026791.1, 250 aa), C6568_RS04620 (WP_106683112.1, 671 aa), C6568_RS09785 (WP_106683959.1, 1482 aa)
- PilJ, PilJ domain of type IV pilus chemoreceptor PilJ (COG6004): C6568_RS12250 (WP_106684361.1, 758 aa)
- PilT, Type IV pilus retraction ATPase PilT/PilU (COG2805): C6568_RS06950 (WP_106683456.1, 347 aa)
- PilV, Type IV pilus minor pilin/pseudopilin PilV (COG4967): C6568_RS03925 (WP_158702834.1, 217 aa)
- PilW, Type IV pilus minor pilin/pseudopilin PilW (COG4966): C6568_RS03920 (WP_158702920.1, 329 aa)
- PilX, Type IV pilus assembly protein PilX (COG4726): C6568_RS03915 (WP_106682983.1, 231 aa)
- PilY1, Type IV pilus tip-associated adhesin PilY1 (COG3419): C6568_RS03910 (WP_106682982.1, 1376 aa)
Not found in this genome: EpsS (COG6003), GspC (COG3031), GspS (COG6002), PulJ (COG4795), PilA (COG4969), PilX2 (COG6006), PilY2 (COG6005)

Pathway or system: Type II secretion/Type IV pili.
